EMBL GEMs Rhizobium oryziradicis N19: Central Metabolism
Organism: Rhizobium oryziradicis N19
3 reactions and 7 genes.
The model file names no subsystems; reactions are grouped by the subsystem or pathway that their identifiers have in BiGG, VMH, KEGG or MetaCyc, so a group may be only a fragment of its pathway.

- FAD + Glycerol 3-phosphate → Dihydroxyacetone phosphate + FADH2 in the cytosol. Glycerol-3-phosphate dehydrogenase (FAD) (EC 1.1.99.5), encoded by WP_075638454.1 or WP_075638460.1.
- Myo-Inositol + NAD+ → H+ + NADH + 2-Inosose in the cytosol. Inositol 2-dehydrogenase (EC 1.1.1.18), encoded by WP_075637460.1 or WP_075637465.1 or WP_075639301.1 or WP_075639441.1.
- ATP + Phosphate + Pyruvate → AMP + H+ + Phosphoenolpyruvate + Diphosphate in the cytosol. Pyruvate,phosphate dikinase. (EC 2.7.9.1), encoded by WP_075638607.1.

Genes: WP_075638454.1, WP_075638460.1, WP_075637460.1, WP_075637465.1, WP_075639301.1, WP_075639441.1, WP_075638607.1